L-histidine degradation into L-glutamate in Salmonella enterica subsp. enterica serovar Typhimurium str. 14028S

Class: Amino-acid degradation. Proteins placed by automatic annotation (unreviewed entries).

Sub-pathway: N-formimidoyl-L-glutamate from L-histidine
Step 1 of 3: histidine ammonia-lyase (EC 4.3.1.3). Genes: hutH (STM14_0917, A0A0F6AYU1)
  L-histidine = trans-urocanate + NH4(+) [RHEA:21232]
Step 3 of 3: imidazolonepropionase (EC 3.5.2.7). Genes: hutI (STM14_0913, A0A0F6AYT8)
  4-imidazolone-5-propanoate + H2O = N-formimidoyl-L-glutamate [RHEA:23660]

Sub-pathway: L-glutamate from N-formimidoyl-L-glutamate (hydrolase route)
Step 1 of 1: formimidoylglutamase (EC 3.5.3.8). Genes: hutG (STM14_0914, A0A0F6AYT9)
  N-formimidoyl-L-glutamate + H2O = formamide + L-glutamate [RHEA:22492]
